UDP-N-acetyl-alpha-D-glucosamine biosynthesis in Sphingomonas leidyi

Class: Nucleotide-sugar biosynthesis. Proteins placed by automatic annotation (unreviewed entries).

Sub-pathway: UDP-N-acetyl-alpha-D-glucosamine from N-acetyl-alpha-D-glucosamine 1-phosphate
Step 1 of 1: UDP-N-acetylglucosamine diphosphorylase (EC 2.7.7.23); glucosamine-1-phosphate N-acetyltransferase (EC 2.3.1.157). Genes: glmU (FHR20_000518, A0A7X5UXP2)
  N-acetyl-alpha-D-glucosamine 1-phosphate + UTP + H(+) = UDP-N-acetyl-alpha-D-glucosamine + diphosphate [RHEA:13509]
  alpha-D-glucosamine 1-phosphate + acetyl-CoA = N-acetyl-alpha-D-glucosamine 1-phosphate + CoA + H(+) [RHEA:13725]
